A KEGG organism pathway
Organism: Vibrio breoganii (Prokaryotes > Bacteria > other Gammaproteobacteria > Vibrio)
The steps and any description are KEGG's general ones. This genome's genes are matched to them by orthology.

[Interactions and regulation (reference wiring, genes placed by orthology)]
- A6E01_10700 [luxS] is linked to the complex of A6E01_14385 [luxQ] + A6E01_14380 [luxP] via AI-2.
- The complex of A6E01_14385 [luxQ] + A6E01_14380 [luxP] activates A6E01_04170 [luxU] by phosphorylation.
- A6E01_04170 [luxU] activates A6E01_04165 [luxO] by phosphorylation.
- A6E01_15770 [qseC] activates A6E01_15775 [qseB] by phosphorylation.
- A6E01_10700 [luxS] is linked to R-THMF (relation type not given).
- A6E01_01150 [crp]/A6E01_04650 [crp] induces expression of A6E01_04530 [zur].

[Genes]
- A6E01_10700: S-ribosylhomocysteinase [K07173; EC 4.4.1.21]
- A6E01_14380: ABC transporter substrate-binding protein [K10910]
- A6E01_14385: hypothetical protein [K10909; EC 2.7.13.3, 3.1.3.-]
- A6E01_04170: hypothetical protein [K10911]
- A6E01_04165: sigma-54-dependent Fis family transcriptional regulator [K10912]
- A6E01_11880: RNA chaperone Hfq [K03666]
- A6E01_01010: transcriptional regulator [K10917]
- A6E01_05645: anthranilate synthase component I [K01657; EC 4.1.3.27]
- A6E01_05640: anthranilate synthase component II [K01658; EC 4.1.3.27]
- A6E01_02405: 3-deoxy-7-phosphoheptulonate synthase [K01626; EC 2.5.1.54]
- A6E01_06695: 3-deoxy-7-phosphoheptulonate synthase [K01626; EC 2.5.1.54]
- A6E01_13200: 3-deoxy-7-phosphoheptulonate synthase [K01626; EC 2.5.1.54]
- A6E01_15770: two-component sensor histidine kinase [K07645; EC 2.7.13.3]
- A6E01_15775: two-component system response regulator BasR [K07666]
- A6E01_20185: hypothetical protein [K20265]
- A6E01_13985: antibiotic biosynthesis monooxygenase [K11530; EC 5.3.1.32]
- A6E01_01675: long-chain fatty acid--CoA ligase [K01897; EC 6.2.1.3]
- A6E01_02845: AMP-dependent synthetase [K01897; EC 6.2.1.3]
- A6E01_07845: long-chain-fatty-acid--CoA ligase [K01897; EC 6.2.1.3]
- A6E01_09085: long-chain-fatty-acid--CoA ligase [K01897; EC 6.2.1.3]
- A6E01_01150: transcriptional regulator Crp [K10914]
- A6E01_04650: hypothetical protein [K10914]
- A6E01_04530: Fur family transcriptional regulator [K09823]
- A6E01_07080: GTP cyclohydrolase [K01497; EC 3.5.4.25]
- A6E01_09895: riboflavin biosynthesis protein RibD [K11752; EC 3.5.4.26, 1.1.1.193]
- A6E01_18200: hypothetical protein [K09936]
- A6E01_18205: hypothetical protein [K09936]
- A6E01_04205: oligopeptide ABC transporter substrate-binding protein OppA [K15580]
- A6E01_07330: oligopeptide ABC transporter substrate-binding protein OppA [K15580]
- oppB (A6E01_04210): oligopeptide transporter permease [K15581]
- A6E01_04215: peptide ABC transporter permease [K15582]
- A6E01_04220: oligopeptide ABC transporter ATP-binding protein OppD [K15583]
- A6E01_04225: oligopeptide ABC transporter ATP-binding protein OppF [K10823]
- A6E01_00440: nickel/dipeptide/oligopeptide ABC transporter substrate-binding protein [K02035]
- A6E01_00550: peptide ABC transporter substrate-binding protein [K02035]
- A6E01_04770: ABC transporter substrate-binding protein [K02035]
- A6E01_10445: peptide ABC transporter substrate-binding protein [K02035]
- A6E01_18710: ABC transporter substrate-binding protein [K02035]
- A6E01_00445: ABC transporter permease [K02033]
- A6E01_00545: peptide ABC transporter permease [K02033]
- A6E01_04775: transporter [K02033]
- A6E01_10450: peptide ABC transporter permease [K02033]
- A6E01_18705: peptide ABC transporter permease [K02033]
- A6E01_00450: ABC transporter permease [K02034]
- A6E01_00540: peptide ABC transporter permease [K02034]
- A6E01_10455: peptide ABC transporter permease [K02034]
- A6E01_18700: peptide ABC transporter permease [K02034]
- A6E01_00435: ABC transporter ATP-binding protein [K02031]
- A6E01_00535: sugar ABC transporter ATP-binding protein [K02031]
- A6E01_04760: ABC transporter ATP-binding protein [K02031]
- A6E01_10460: sugar ABC transporter ATP-binding protein [K02031]
- A6E01_18695: sugar ABC transporter ATP-binding protein [K02031]
- A6E01_00530: chemotaxis protein [K02032]
- A6E01_10465: chemotaxis protein [K02032]
- A6E01_00035: membrane protein insertase YidC [K03217]
- A6E01_12440: preprotein translocase subunit SecE [K03073]
- A6E01_02675: preprotein translocase subunit SecG [K03075]
- A6E01_01360: preprotein translocase subunit SecY [K03076]
- A6E01_02345: preprotein translocase subunit YajC [K03210]
- A6E01_02125: preprotein translocase subunit SecA [K03070; EC 7.4.2.8]
- A6E01_12645: signal recognition particle-docking protein FtsY [K03110]
- A6E01_12080: protein-export chaperone SecB [K03071]
- A6E01_10685: signal recognition particle protein [K03106; EC 3.6.5.4]
- A6E01_17670: hypothetical protein

This pathway is Quorum sensing - Vibrio breoganii.
KEGG pathway vbr02024
Class: Cellular Processes > Cellular community - prokaryotes

Quorum sensing (QS) is a regulatory system that allows bacteria to share information about cell density and adjust gene expression accordingly. All QS bacteria produce and release chemical signal molecules called autoinducers (AIs) that increase in concentration as a function of cell density. The most commonly studied AIs belong to one of the following three categories: acylated homoserine lactones, also referred to as AI-1, used by Gram-negative bacteria; peptide signals, used by Gram-positive bacteria; and AI-2, used by both Gram-negative and Gram-positive bacteria. QS can be divided into at least 4 steps: production of AIs by the bacterial cell; release of AIs, either actively or passively, into the surrounding environment; recognition of AIs by specific receptors; and leading to changes in gene regulation once they exceed a threshold concentration. The processes controlled by QS include virulence, competence, conjugation, antibiotic production, motility, sporulation, and biofilm formation.
